L-methionine biosynthesis via de novo pathway in Pachycephala philippinensis

Class: Amino-acid biosynthesis. Proteins placed by automatic annotation (unreviewed entries).

Sub-pathway: L-methionine from L-homocysteine (MetH route)
Step 1 of 1: methionine synthase (EC 2.1.1.13). Genes: Mtr_0 (PACPHI_R03738, A0A7K9PBI4)
  (6S)-5-methyl-5,6,7,8-tetrahydrofolate + L-homocysteine = (6S)-5,6,7,8-tetrahydrofolate + L-methionine [RHEA:11172]

Not placed at a step:
Other members. Genes: Bhmt (PACPHI_R11276, A0A7K9PU26)
